Fatty acid biosynthesis in Chryseobacterium oncorhynchi

Class: Lipid metabolism. Proteins placed by automatic annotation (unreviewed entries).

Member: beta-ketoacyl-[acyl-carrier-protein] synthase III (EC 2.3.1.180). Genes: fabH (C1638_004510, A0A316X677)
  malonyl-[ACP] + acetyl-CoA + H(+) = 3-oxobutanoyl-[ACP] + CO2 + CoA [RHEA:12080]
Member: 3-oxoacyl-[acyl-carrier-protein] reductase (EC 1.1.1.100). Genes: fabG (C1638_010935, A0A316WTA8)
  a (3R)-hydroxyacyl-[ACP] + NADP(+) = a 3-oxoacyl-[ACP] + NADPH + H(+) [RHEA:17397]
Member: beta-ketoacyl-[acyl-carrier-protein] synthase I (EC 2.3.1.41); beta-ketoacyl-[acyl-carrier-protein] synthase II (EC 2.3.1.179). Genes: fabF (C1638_015080, A0A316WQB1), fabF (C1638_011970, A0A316X047)
  a fatty acyl-[ACP] + malonyl-[ACP] + H(+) = a 3-oxoacyl-[ACP] + holo-[ACP] + CO2 [RHEA:22836]
  (9Z)-hexadecenoyl-[ACP] + malonyl-[ACP] + H(+) = 3-oxo-(11Z)-octadecenoyl-[ACP] + holo-[ACP] + CO2 [RHEA:55040]
Other members. Genes: C1638_015470 (A0A316WPY1), acpP (C1638_015075, A0A316WS84)
